Lipopolysaccharide biosynthesis in Alicycliphilus denitrificans K601

Class: Bacterial outer membrane biogenesis. Proteins placed by automatic annotation (unreviewed entries).

Member: 3-deoxy-8-phosphooctulonate synthase (EC 2.5.1.55). Genes: kdsA (Alide2_3794, F4GF15)
  D-arabinose 5-phosphate + phosphoenolpyruvate + H2O = 3-deoxy-alpha-D-manno-2-octulosonate-8-phosphate + phosphate [RHEA:14053]
Member: 3-deoxy-manno-octulosonate cytidylyltransferase (EC 2.7.7.38). Genes: kdsB (Alide2_2946, F4G520)
  3-deoxy-alpha-D-manno-oct-2-ulosonate + CTP = CMP-3-deoxy-beta-D-manno-octulosonate + diphosphate [RHEA:23448]
